Pathway: Terpenoid backbone biosynthesis - Leishmania martiniquensis
KEGG pathway lmat00900
Organism: Leishmania martiniquensis (Eukaryotes > Protists > Euglenozoa > Kinetoplasts)
Genes are placed on KEGG's reference pathway by orthology. The organism may not use every step.
Class: Metabolism > Metabolism of terpenoids and polyketides

[C5 isoprenoid biosynthesis, mevalonate pathway (module M00095, partly present)]
1) Acetyl-CoA <=> Acetoacetyl-CoA. Reaction R00238. No gene is listed for this step.
2) Acetoacetyl-CoA + Acetyl-CoA => (S)-3-Hydroxy-3-methylglutaryl-CoA. Reaction R01978. No gene is listed for this step.
3) (S)-3-Hydroxy-3-methylglutaryl-CoA => (R)-Mevalonate. (R)-Mevalonate + CoA + 2 NADP+ <=> (S)-3-Hydroxy-3-methylglutaryl-CoA + 2 NADPH + 2 H+ (R02082, EC 1.1.1.34). Catalysed by hydroxymethylglutaryl-CoA reductase (NADPH): LSCM1_03943 (92513985).
4) (R)-Mevalonate => (R)-5-Phosphomevalonate. ATP + (R)-Mevalonate <=> ADP + (R)-5-Phosphomevalonate (R02245, EC 2.7.1.36). Catalysed by mevalonate kinase: LSCM1_01357 (92511490).
5) (R)-5-Phosphomevalonate => (R)-5-Diphosphomevalonate. ATP + (R)-5-Phosphomevalonate <=> ADP + (R)-5-Diphosphomevalonate (R03245, EC 2.7.4.2). Catalysed by phosphomevalonate kinase: LSCM1_06987 (92516893).
6) (R)-5-Diphosphomevalonate => Isopentenyl diphosphate. ATP + (R)-5-Diphosphomevalonate <=> ADP + Orthophosphate + Isopentenyl diphosphate + CO2 (R01121, EC 4.1.1.33). Catalysed by diphosphomevalonate decarboxylase: LSCM1_06646 (92516570).
7) Isopentenyl diphosphate <=> Dimethylallyl diphosphate (R01123, EC 5.3.3.2). Catalysed by isopentenyl-diphosphate Delta-isomerase: LSCM1_01294 (92511428).

[C10-C20 isoprenoid biosynthesis, bacteria (module M00364, partly present)]
1) Dimethylallyl diphosphate + Isopentenyl diphosphate => Geranyl diphosphate. Dimethylallyl diphosphate + Isopentenyl diphosphate <=> Diphosphate + Geranyl diphosphate (R01658, EC 2.5.1.1). Catalysed by farnesyl diphosphate synthase: LSCM1_02975 (92513042).
2) Geranyl diphosphate + Isopentenyl diphosphate => trans,trans-Farnesyl diphosphate. Geranyl diphosphate + Isopentenyl diphosphate <=> Diphosphate + trans,trans-Farnesyl diphosphate (R02003, EC 2.5.1.10). Catalysed by farnesyl diphosphate synthase: LSCM1_02975.
3) trans,trans-Farnesyl diphosphate + Isopentenyl diphosphate => Geranylgeranyl diphosphate. Reaction R02061. No gene is listed for this step.

[Further reactions]
* trans,trans-Farnesyl diphosphate => S-Farnesyl protein. trans,trans-Farnesyl diphosphate + Protein-cysteine <=> S-Farnesyl protein + Diphosphate (R09844, EC 2.5.1.58). Catalysed by protein farnesyltransferase subunit beta: LSCM1_04155 (92514188).
* S-Farnesyl protein => Protein C-terminal S-farnesyl-L-cysteine. S-Farnesyl protein + H2O <=> Protein C-terminal S-farnesyl-L-cysteine + Peptide (R09845, EC 3.4.24.84). Catalysed by STE24 endopeptidase: LSCM1_03350 (92513406); intramembrane prenyl-peptidase: LSCM1_04286 (92514310).
* Protein C-terminal S-farnesyl-L-cysteine => Protein C-terminal S-farnesyl-L-cysteine methyl ester. S-Adenosyl-L-methionine + Protein C-terminal S-farnesyl-L-cysteine <=> S-Adenosyl-L-homocysteine + Protein C-terminal S-farnesyl-L-cysteine methyl ester (R04496, EC 2.1.1.100). Catalysed by protein-S-isoprenylcysteine O-methyltransferase: LSCM1_01061 (92511199).
